Organism: Magnolia biondii
Source: MapMan bin assignment (PLAZA 5.0)

Genes assigned to this bin (3):
- MBI09_g25171_MAGBIO
- MBI16_g37131_MAGBIO
- MBI01_g01224_MAGBIO

MapMan bin: Protein modification > phosphorylation > TKL protein kinase superfamily > protein kinase (LRK10-1-like)
Identifier: 18.4.1.20
Parent bin: Protein modification > phosphorylation > TKL protein kinase superfamily
